Organism: Vanilla planifolia. Proteins placed by automatic annotation (unreviewed entries).

Sub-pathway: AMP from adenine
Step 1 of 1: adenine phosphoribosyltransferase (EC 2.4.2.7). Genes: HPP92_021043 (A0A835PUP9), HPP92_019614 (A0A835Q3I4), HPP92_015028 (A0A835QW44), HPP92_010827 (A0A835R0S6), HPP92_018750 (A0A835UNN4)
  AMP + diphosphate = 5-phospho-alpha-D-ribose 1-diphosphate + adenine [RHEA:16609]

Sub-pathway: AMP from adenosine
Step 1 of 1: adenosine kinase (EC 2.7.1.20). Genes: HPP92_005139 (A0A835VCX5)
  adenosine + ATP = AMP + ADP + H(+) [RHEA:20824]

Pathway: AMP biosynthesis via salvage pathway (purine metabolism) in Vanilla planifolia.
